Spliceosome - Harpegnathos saltator (Jerdon's jumping ant)
KEGG pathway hst03040
Organism: Harpegnathos saltator (Jerdon's jumping ant) (Eukaryotes > Animals > Insects > Hymenoptera)
The steps and any description are KEGG's general ones. This genome's genes are matched to them by orthology.
Class: Genetic Information Processing > Transcription

After transcription, eukaryotic mRNA precursors contain protein-coding exons and noncoding introns. In the following splicing, introns are excised and exons are joined by a macromolecular complex, the spliceosome. The standard spliceosome is made up of five small nuclear ribonucleoproteins (snRNPs), U1, U2, U4, U5, and U6 snRNPs, and several spliceosome-associated proteins (SAPs). Spliceosomes are not a simple stable complex, but a dynamic family of particles that assemble on the mRNA precursor and help fold it into a conformation that allows transesterification to proceed. Various spliceosome forms (e.g. A-, B- and C-complexes) have been identified.

Genes:
* 112589532: U1 spliceosomal RNA [K14276]
* 112589376: U1 spliceosomal RNA [K14276]
* 112589312: U1 spliceosomal RNA [K14276]
* 112588138: U2 spliceosomal RNA [K14277]
* 112590718: U2 spliceosomal RNA [K14277]
* 112589407: U4 spliceosomal RNA [K14278]
* 112588373: U5 spliceosomal RNA [K14279]
* 112588372: U5 spliceosomal RNA [K14279]
* 112589331: U5 spliceosomal RNA [K14279]
* 112588284: U6 spliceosomal RNA [K14280]
* Prp5 (105185358): probable ATP-dependent RNA helicase DDX46 [K12811; EC 5.6.2.7]
* Hel25E (105189449): ATP-dependent RNA helicase WM6 [K12812; EC 5.6.2.7]
* l(2)37Cb (105184624): pre-mRNA-splicing factor ATP-dependent RNA helicase DHX16 isoform X1 [K12813; EC 5.6.2.6]
* l(1)G0007 (105180664): pre-mRNA-splicing factor ATP-dependent RNA helicase PRP16 [K12815; EC 5.6.2.6]
* 105180741: pre-mRNA-processing factor 17 isoform X1 [K12816]
* Prp18 (105180939): pre-mRNA-splicing factor 18 [K12817]
* pea (105187865): ATP-dependent RNA helicase DHX8 [K12818; EC 5.6.2.6]
* 105183973: pre-mRNA-splicing factor Slu7 [K12819]
* 105187208: pre-mRNA-splicing factor Slu7 [K12819]
* Dhx15 (105190649): putative pre-mRNA-splicing factor ATP-dependent RNA helicase PRP1 [K12820; EC 5.6.2.6]
* SmB (105190597): small nuclear ribonucleoprotein-associated protein B [K11086]
* SmD1 (105188080): probable small nuclear ribonucleoprotein Sm D1 isoform X1 [K11087]
* SmD2 (105190203): probable small nuclear ribonucleoprotein Sm D2 isoform X1 [K11096]
* 105191391: small nuclear ribonucleoprotein Sm D3 [K11088]
* 105191393: small nuclear ribonucleoprotein Sm D3 [K11088]
* 105191436: probable small nuclear ribonucleoprotein E [K11097]
* SmF (105191504): small nuclear ribonucleoprotein F [K11098]
* SNRPG (105183659): probable small nuclear ribonucleoprotein G [K11099]
* snRNP-U1-70K (105190542): LOW QUALITY PROTEIN: U1 small nuclear ribonucleoprotein 70 kDa [K11093]
* snRNP-U1-C (105183291): U1 small nuclear ribonucleoprotein C [K11095]
* Prp40 (105186575): pre-mRNA-processing factor 40 homolog A isoform X1 [K12821]
* 105191489: RNA-binding protein 25 isoform X1 [K12822]
* 105185284: ATP-dependent RNA helicase p62 isoform X1 [K12823; EC 5.6.2.7]
* 105191478: ATP-dependent RNA helicase dbp2 [K12823; EC 5.6.2.7]
* 105191480: ATP-dependent RNA helicase dbp2 [K12823; EC 5.6.2.7]
* 105185904: DEAD-box ATP-dependent RNA helicase 20 isoform X1 [K12823; EC 5.6.2.7]
* 105191194: transcription elongation regulator 1 isoform X1 [K12824]
* 105190070: RNA-binding protein cabeza isoform X1 [K13098]
* U2A (105190306): probable U2 small nuclear ribonucleoprotein A' [K11092]
* snf (105189667): U1 small nuclear ribonucleoprotein A [K11094]
* Sf3a1 (105188886): splicing factor 3A subunit 1 [K12825]
* 105188637: splicing factor 3A subunit 2 [K12826]
* 105190984: splicing factor 3A subunit 2 [K12826]
* noi (105190503): splicing factor 3A subunit 3 [K12827]
* 105191224: LOW QUALITY PROTEIN: splicing factor 3B subunit 1 [K12828]
* Sf3b1 (105183419): splicing factor 3B subunit 1 [K12828]
* Sf3b2 (105182257): splicing factor 3B subunit 2 [K12829]
* Sf3b3 (105183557): splicing factor 3B subunit 3 [K12830]
* Spx (105181958): splicing factor 3B subunit 4 [K12831]
* Sf3b5 (105181515): probable splicing factor 3B subunit 5 [K12832]
* Sf3b6 (105191235): splicing factor 3B subunit 6-like protein [K12833]
* Phf5a (105192157): PHD finger-like domain-containing protein 5A [K12834]
* 105184459: ATP-dependent RNA helicase DDX42 [K12835; EC 5.6.2.7]
* U2af38 (105185460): splicing factor U2af 38 kDa subunit [K12836]
* 105188585: splicing factor U2af 38 kDa subunit [K12836]
* U2af50 (105189879): splicing factor U2AF 50 kDa subunit isoform X1 [K12837]
* hfp (105189966): poly(U)-binding-splicing factor half pint isoform X1 [K12838]
* Spf30 (105189454): survival of motor neuron-related-splicing factor 30 [K12839]
* Spf45 (105192056): splicing factor 45 [K12840]
* scaf6 (105187129): calcium homeostasis endoplasmic reticulum protein [K12841]
* 105187021: U2 snRNP-associated SURP motif-containing protein [K12842]
* 105186588: U6 snRNA-associated Sm-like protein LSm2 [K12621]
* LSm3 (105183337): U6 snRNA-associated Sm-like protein LSm3 [K12622]
* 105189448: U6 snRNA-associated Sm-like protein LSm4 [K12623]
* 105188504: U6 snRNA-associated Sm-like protein LSm5 [K12624]
* 105189869: U6 snRNA-associated Sm-like protein LSm6 [K12625]
* LSm7 (105190209): U6 snRNA-associated Sm-like protein LSm7 [K12626]
* 105184846: U6 snRNA-associated Sm-like protein LSm8 [K12627]
* Prp3 (105192537): U4/U6 small nuclear ribonucleoprotein Prp3 [K12843]
* U4-U6-60K (105190169): U4/U6 small nuclear ribonucleoprotein Prp4 [K12662]
* 105181331: peptidyl-prolyl cis-trans isomerase H [K09567; EC 5.2.1.8]
* 105180557: U4/U6 small nuclear ribonucleoprotein Prp31 [K12844]
* 112590086: U4/U6 small nuclear ribonucleoprotein Prp31-like [K12844]
* hoip (105183270): NHP2-like protein 1 homolog isoform X2 [K12845]
* 105182443: NHP2-like protein 1 homolog isoform X1 [K12845]
* ytr (105185622): U4/U6.U5 small nuclear ribonucleoprotein 27 kDa protein [K12846]
* Usp39 (105185371): U4/U6.U5 tri-snRNP-associated protein 2 isoform X1 [K12847]
* 105183666: U4/U6.U5 tri-snRNP-associated protein 1 [K11984]
* 105191738: zinc finger matrin-type protein 2 [K12848]
* Prp38 (105181236): pre-mRNA-splicing factor 38 [K12849]
* 105192671: pre-mRNA-splicing factor 38B isoform X1 [K12850]
* 105181631: 116 kDa U5 small nuclear ribonucleoprotein component [K12852]
* l(3)72Ab (105192048): putative U5 small nuclear ribonucleoprotein 200 kDa helicase [K12854; EC 5.6.2.6]
* Prp6 (105190146): pre-mRNA-processing factor 6 [K12855]
* Prp8 (105192525): pre-mRNA-processing-splicing factor 8 [K12856]
* 105191549: U5 small nuclear ribonucleoprotein 40 kDa protein [K12857]
* 105186110: probable ATP-dependent RNA helicase DDX23 isoform X1 [K12858; EC 5.6.2.7]
* Dim1 (105181448): thioredoxin-like protein 4A isoform X1 [K12859]
* Prp19 (105183819): pre-mRNA-processing factor 19 [K10599; EC 2.3.2.27]
* Cdc5 (105182232): cell division cycle 5-like protein [K12860]
* BCAS2 (105190667): pre-mRNA-splicing factor SPF27 [K12861]
* Tango4 (105180972): pleiotropic regulator 1 [K12862]
* c12.1 (105186056): protein CWC15 homolog B [K12863]
* 105189238: beta-catenin-like protein 1 isoform X2 [K12864]
* Hsc70-4 (105181885): heat shock 70 kDa protein cognate 4 [K03283]
* 105191656: heat shock 70 kDa protein cognate 4 [K03283]
* 105180952: heat shock 70 kDa protein cognate 4 [K03283]
* PQBP1 (105189868): polyglutamine-binding protein 1 isoform X1 [K12865]
* 105183829: WW domain-binding protein 11 [K12866]
* Bx42 (105192234): puff-specific protein Bx42 [K06063]
* fand (105183715): pre-mRNA-splicing factor SYF1 [K12867]
* 105185404: pre-mRNA-splicing factor Syf2 [K12868]
* crn (105182039): protein crooked neck [K12869]
* 105183433: pre-mRNA-splicing factor ISY1 homolog [K12870]
* Cypl (105191232): peptidyl-prolyl cis-trans isomerase-like 1 [K12733; EC 5.2.1.8]
* 105180507: peptidyl-prolyl cis-trans isomerase E isoform X1 [K09564; EC 5.2.1.8]
* 105187507: coiled-coil domain-containing protein 12 [K12871]
* 105190961: pre-mRNA-splicing factor RBM22 [K12872]
* l(1)10Bb (105183882): protein BUD31 homolog [K12873]
* 105180766: RNA helicase aquarius isoform X1 [K12874]
* Acn (105181064): apoptotic chromatin condensation inducer in the nucleus isoform X1 [K12875]
* 105181935: eukaryotic initiation factor 4A-III [K13025; EC 5.6.2.7]
* 105181428: RNA-binding protein 8A isoform X1 [K12876]
* 105188688: RNA-binding protein 8A [K12876]
* mago (105184416): protein mago nashi homolog [K12877]
* Hpr1 (105186511): THO complex subunit 1 isoform X3 [K12878]
* tho2 (105186787): THO complex subunit 2 isoform X1 [K12879]
* tex (105187581): THO complex subunit 3 [K12880]
* Ref1 (105186754): THO complex subunit 4 [K12881]
* Cbp80 (105187191): nuclear cap-binding protein subunit 1 [K12882]
* Cbp20 (105188383): nuclear cap-binding protein subunit 2 [K12883]
* Hrb87F (105185467): heterogeneous nuclear ribonucleoprotein A1, A2/B1 homolog isoform X3 [K12741]
* HnRNP-K (105184347): heterogeneous nuclear ribonucleoprotein K [K12886]
* SF2 (105184797): serine/arginine-rich splicing factor 1A [K12890]
* SC35 (105188373): serine/arginine-rich splicing factor 2 isoform X1 [K12891]
* B52 (105191216): serine-arginine protein 55 isoform X1 [K12893]
* 105183407: serine/arginine-rich splicing factor 7 isoform X1 [K12896]
* 105191844: RNA-binding protein 1 isoform X1 [K12896]
* tra2 (105186554): transformer-2 protein homolog beta isoform X1 [K12897]
